GMP biosynthesis in Nicotiana tabacum

Class: Purine metabolism. Proteins placed by automatic annotation (unreviewed entries).

Sub-pathway: GMP from XMP (L-Gln route)
Step 1 of 1: GMP synthase (glutamine-hydrolyzing) (EC 6.3.5.2). Genes: W8TFM6, LOC107818590 (A0A1S4CGW7)
  XMP + L-glutamine + ATP + H2O = GMP + L-glutamate + AMP + diphosphate + 2 H(+) [RHEA:11680]
